Transport, Outer Membrane in Carboxydothermus pertinax Ug1
Subsystem of EMBL GEMs Carboxydothermus pertinax Ug1, a genome-scale metabolic model of Carboxydothermus pertinax Ug1. It holds 12 reactions and 1 gene.
The model file names no subsystems; reactions are grouped by the subsystem or pathway that their identifiers have in BiGG, VMH, KEGG or MetaCyc, so a group may be only a fragment of its pathway.

1. 3-methylbutanoic acid transport via diffusion (extracellular to periplasm) (3MBtex)
   3-Methylbutanoic acid [extracellular space] ⇌ 3-Methylbutanoic acid [periplasm]
   Genes: WP_075859013.1

2. 4-Hydroxybenzoate transport (extracellular) (4HBZtex)
   4-Hydroxybenzoate [extracellular space] ⇌ 4-Hydroxybenzoate [periplasm]
   Genes: WP_075859013.1

3. Arsenate transporter (extracellular to periplasm) (ASO4tex)
   Arsenate [extracellular space] ⇌ Arsenate [periplasm]
   Genes: WP_075859013.1

4. Benzoate transport via diffusion (extracellular to periplasm) (BZtex)
   Benzoate [extracellular space] ⇌ Benzoate [periplasm]
   Genes: WP_075859013.1

5. Fatty acid (dodecanoate) transport via facilitated irreversible diffusion (extracellular to periplasm) (DDCAtexi)
   Dodecanoate (n-C12:0) [extracellular space] → Dodecanoate (n-C12:0) [periplasm]

6. Fe-enterobactin transport via ton system (extracellular) (FEENTERtonex)
   Fe-enterobactin [extracellular space] + H+ [periplasm] → H+ [cytosol] + Fe-enterobactin [periplasm]

7. Guanine transport via diffusion (extracellular to periplasm) (GUAtex)
   Guanine [extracellular space] ⇌ Guanine [periplasm]
   Genes: WP_075859013.1

8. 4-hydroxyphenylacetate transport via diffusion (extracellular to periplasm) (HPAtex)
   4-Hydroxyphenylacetate [extracellular space] ⇌ 4-Hydroxyphenylacetate [periplasm]

9. Nitrogen exchange, diffusion (extra-organism to periplasm) (N2tex)
   Nitrogen [extracellular space] ⇌ Nitrogen [periplasm]
   Genes: WP_075859013.1

10. Protoheme transport irreversible out via diffusion (periplasm to extracellular) (PHEMEtiex)
   Protoheme [periplasm] → Protoheme [extracellular space]

11. Toluene  outer membrane porin transport (TOLtex)
   Toluene [extracellular space] ⇌ Toluene [periplasm]
   Genes: WP_075859013.1

12. Tetradecenoate transport via facilitated irreversible diffusion (extracellular to periplasm) (TTDCEAtexi)
   Tetradecenoate (n-C14:1) [extracellular space] → Tetradecenoate (n-C14:1) [periplasm]